Organism: Aspergillus saccharolyticus JOP 1030-1. Proteins placed by automatic annotation (unreviewed entries).

Sub-pathway: 2-oxobutanoate from L-threonine
Step 1 of 1: threonine ammonia-lyase (EC 4.3.1.19). Genes: BP01DRAFT_354575 (A0A318ZKJ6)
  L-threonine = 2-oxobutanoate + NH4(+) [RHEA:22108]

Sub-pathway: L-isoleucine from 2-oxobutanoate
Step 1 of 4: acetolactate synthase (EC 2.2.1.6). Genes: BP01DRAFT_405215 (A0A318Z4K7), BP01DRAFT_376203 (A0A318ZFZ6), BP01DRAFT_101806 (A0A318ZTC2)
  2 pyruvate + H(+) = (2S)-2-acetolactate + CO2 [RHEA:25249]
Step 2 of 4: ketol-acid reductoisomerase (NADP(+)) (EC 1.1.1.86); ketol-acid reductoisomerase [NAD(P)(+)] (EC 1.1.1.383). Genes: BP01DRAFT_353772 (A0A318ZX15)
  (2R)-2,3-dihydroxy-3-methylbutanoate + NADP(+) = (2S)-2-acetolactate + NADPH + H(+) [RHEA:22068]
  (2R,3R)-2,3-dihydroxy-3-methylpentanoate + NADP(+) = (S)-2-ethyl-2-hydroxy-3-oxobutanoate + NADPH + H(+) [RHEA:13493]
Step 3 of 4: dihydroxy-acid dehydratase (EC 4.2.1.9). Genes: BP01DRAFT_345264 (A0A318ZHU7), BP01DRAFT_337781 (A0A318ZPU0)
  (2R,3R)-2,3-dihydroxy-3-methylpentanoate = (S)-3-methyl-2-oxopentanoate + H2O [RHEA:27694]
  (2R)-2,3-dihydroxy-3-methylbutanoate = 3-methyl-2-oxobutanoate + H2O [RHEA:24809]

Not placed at a step:
Other members. Genes: BP01DRAFT_354676 (A0A318ZIS2)

Pathway: L-isoleucine biosynthesis (amino-acid biosynthesis) in Aspergillus saccharolyticus JOP 1030-1.
